UMP biosynthesis via de novo pathway in Nocardia yunnanensis

Class: Pyrimidine metabolism. Proteins placed by automatic annotation (unreviewed entries).

Sub-pathway: (S)-dihydroorotate from bicarbonate
Step 1 of 3: carbamoyl-phosphate synthase (glutamine-hydrolyzing) (EC 6.3.5.5); glutaminase (EC 3.5.1.2). Genes: carA (D7D52_11835, A0A386ZCS6)
  hydrogencarbonate + L-glutamine + 2 ATP + H2O = carbamoyl phosphate + L-glutamate + 2 ADP + phosphate + 2 H(+) [RHEA:18633]
  L-glutamine + H2O = L-glutamate + NH4(+) [RHEA:15889]
Step 1 of 3: carbamoyl-phosphate synthase (glutamine-hydrolyzing) (EC 6.3.5.5); carbamoyl-phosphate synthase (ammonia) (EC 6.3.4.16). Genes: carB (D7D52_11840, A0A386ZA52)
  hydrogencarbonate + L-glutamine + 2 ATP + H2O = carbamoyl phosphate + L-glutamate + 2 ADP + phosphate + 2 H(+) [RHEA:18633]
  hydrogencarbonate + NH4(+) + 2 ATP = carbamoyl phosphate + 2 ADP + phosphate + 2 H(+) [RHEA:18029]
Step 2 of 3: aspartate carbamoyltransferase (EC 2.1.3.2). Genes: pyrB (D7D52_11820, A0A386Z9E7)
  carbamoyl phosphate + L-aspartate = N-carbamoyl-L-aspartate + phosphate + H(+) [RHEA:20013]
Step 3 of 3: dihydroorotase (EC 3.5.2.3). Genes: pyrC (D7D52_11825, A0A386ZB76)
  (S)-dihydroorotate + H2O = N-carbamoyl-L-aspartate + H(+) [RHEA:24296]

Sub-pathway: orotate from (S)-dihydroorotate (quinone route)
Step 1 of 1: dihydroorotate dehydrogenase (quinone) (EC 1.3.5.2). Genes: pyrD (D7D52_20110, A0A386ZP45)
  (S)-dihydroorotate + a quinone = orotate + a quinol [RHEA:30187]

Sub-pathway: UMP from orotate
Step 1 of 2: orotate phosphoribosyltransferase (EC 2.4.2.10). Genes: pyrE (D7D52_31340, A0A386ZJ57)
  orotidine 5'-phosphate + diphosphate = orotate + 5-phospho-alpha-D-ribose 1-diphosphate [RHEA:10380]
Step 2 of 2: orotidine-5'-phosphate decarboxylase (EC 4.1.1.23). Genes: pyrF (D7D52_11845, A0A386ZAZ5)
  orotidine 5'-phosphate + H(+) = UMP + CO2 [RHEA:11596]
